Lipoic acid metabolism - Streptomyces phytohabitans
KEGG pathway spih00785
Organism: Streptomyces phytohabitans (Prokaryotes > Bacteria > Actinomycetota > Streptomyces)
Genes are placed on KEGG's reference pathway by orthology. The organism may not use every step.
Only part of this genome's gene assignments is listed here.
Class: Metabolism > Metabolism of cofactors and vitamins

Pyruvate oxidation, pyruvate => acetyl-CoA (module M00307, complete in this genome):
(1) Pyruvate + Thiamin diphosphate => 2-(alpha-Hydroxyethyl)thiamine diphosphate. Pyruvate + Thiamin diphosphate <=> 2-(alpha-Hydroxyethyl)thiamine diphosphate + CO2 (R00014, EC 1.2.4.1). Catalysed by pyruvate dehydrogenase E1 component: ABXR15_19935.
(2) 2-(alpha-Hydroxyethyl)thiamine diphosphate + Enzyme N6-(lipoyl)lysine <=> [Dihydrolipoyllysine-residue acetyltransferase] S-acetyldihydrolipoyllysine + Thiamin diphosphate (R03270, EC 1.2.4.1). Catalysed by pyruvate dehydrogenase E1 component: ABXR15_19935.
(3) [Dihydrolipoyllysine-residue acetyltransferase] S-acetyldihydrolipoyllysine => Acetyl-CoA + Enzyme N6-(dihydrolipoyl)lysine. Acetyl-CoA + Enzyme N6-(dihydrolipoyl)lysine <=> CoA + [Dihydrolipoyllysine-residue acetyltransferase] S-acetyldihydrolipoyllysine (R02569, EC 2.3.1.12). Catalysed by pyruvate dehydrogenase E2 component (dihydrolipoyllysine-residue acetyltransferase): sucB (ABXR15_21380).
  Alternative to steps 1-3: Pyruvate => Acetyl-CoA. Pyruvate + CoA + NAD+ <=> Acetyl-CoA + CO2 + NADH + H+ (R00209, EC 1.2.1.104). Catalysed by pyruvate dehydrogenase E1 component: ABXR15_19935; dihydrolipoyl dehydrogenase: lpdA (ABXR15_21385); pyruvate dehydrogenase E2 component (dihydrolipoyllysine-residue acetyltransferase): sucB.
(4) Enzyme N6-(dihydrolipoyl)lysine <=> Enzyme N6-(lipoyl)lysine. Enzyme N6-(dihydrolipoyl)lysine + NAD+ <=> Enzyme N6-(lipoyl)lysine + NADH + H+ (R07618, EC 1.8.1.4). Catalysed by dihydrolipoyl dehydrogenase: lpdA.

Lipoic acid biosynthesis, plants and bacteria, octanoyl-ACP => dihydrolipoyl-E2/H (module M00881, complete in this genome):
(1) Octanoyl-[acp] => [Lipoyl-carrier protein E2]-N6-octanoyl-L-lysine. Octanoyl-[acp] + Lipoyl-carrier protein E2 <=> [Lipoyl-carrier protein E2]-N6-octanoyl-L-lysine + Acyl-carrier protein (R12427, EC 2.3.1.181). Catalysed by lipoyl(octanoyl) transferase: lipB (ABXR15_21320).
(2) [Lipoyl-carrier protein E2]-N6-octanoyl-L-lysine => Enzyme N6-(dihydrolipoyl)lysine. [Lipoyl-carrier protein E2]-N6-octanoyl-L-lysine + [Fe-S] cluster scaffold protein carrying a [4Fe-4S]2+ cluster + 2 S-Adenosyl-L-methionine + 2 Reduced [2Fe-2S] ferredoxin + 8 H+ <=> Enzyme N6-(dihydrolipoyl)lysine + [Fe-S] cluster scaffold protein + 2 Hydrogen sulfide + 4 Fe2+ + 2 L-Methionine + 2 5'-Deoxyadenosine + 2 Oxidized [2Fe-2S] ferredoxin (R12423, EC 2.8.1.8). Catalysed by lipoyl synthase: lipA (ABXR15_21315).
(3) From the substrate of step 1: Octanoyl-[acp] => [Glycine cleavage system H]-N6-octanoyl-L-lysine. Octanoyl-[acp] + Glycine cleavage system H <=> [Glycine cleavage system H]-N6-octanoyl-L-lysine + Acyl-carrier protein (R12428, EC 2.3.1.181). Catalysed by lipoyl(octanoyl) transferase: lipB.
(4) [Glycine cleavage system H]-N6-octanoyl-L-lysine => Dihydrolipoylprotein. [Glycine cleavage system H]-N6-octanoyl-L-lysine + [Fe-S] cluster scaffold protein carrying a [4Fe-4S]2+ cluster + 2 S-Adenosyl-L-methionine + 2 Reduced [2Fe-2S] ferredoxin + 8 H+ <=> Dihydrolipoylprotein + [Fe-S] cluster scaffold protein + 2 Hydrogen sulfide + 4 Fe2+ + 2 L-Methionine + 2 5'-Deoxyadenosine + 2 Oxidized [2Fe-2S] ferredoxin (R12424, EC 2.8.1.8). Catalysed by lipoyl synthase: lipA.

Glycine cleavage system (module M00621, complete in this genome):
(1) Glycine + Lipoylprotein <=> [Protein]-S8-aminomethyldihydrolipoyllysine + CO2 (R03425, EC 1.4.4.2). Catalysed by glycine cleavage system P protein (glycine dehydrogenase): gcvP (ABXR15_00210).
(2) [Protein]-S8-aminomethyldihydrolipoyllysine + Tetrahydrofolate <=> Dihydrolipoylprotein + 5,10-Methylenetetrahydrofolate + Ammonia (R04125, EC 2.1.2.10). Catalysed by glycine cleavage system T protein (aminomethyltransferase): gcvT (ABXR15_06520).
(3) Dihydrolipoylprotein <=> Lipoylprotein. Dihydrolipoylprotein + NAD+ <=> Lipoylprotein + NADH + H+ (R03815, EC 1.8.1.4). Catalysed by dihydrolipoyl dehydrogenase: lpdA.
(4) From the substrate of step 2: Glycine + Tetrahydrofolate => Ammonia + 5,10-Methylenetetrahydrofolate. Glycine + Tetrahydrofolate + NAD+ <=> 5,10-Methylenetetrahydrofolate + Ammonia + CO2 + NADH + H+ (R01221, EC 1.4.1.27). Catalysed by glycine cleavage system P protein (glycine dehydrogenase): gcvP; dihydrolipoyl dehydrogenase: lpdA; glycine cleavage system T protein (aminomethyltransferase): gcvT; glycine cleavage system H protein: gcvH (ABXR15_06525).

Further reactions:
  Links Thiamin diphosphate + 3-Methyl-2-oxobutanoic acid and 2-Methyl-1-hydroxypropyl-ThPP. 3-Methyl-2-oxobutanoic acid + Thiamin diphosphate <=> 2-Methyl-1-hydroxypropyl-ThPP + CO2 (R07599, EC 1.2.4.4). Catalysed by 2-oxoisovalerate dehydrogenase E1 component subunit alpha: pdhA (ABXR15_13735).
  Links 2-Methyl-1-hydroxypropyl-ThPP + Enzyme N6-(lipoyl)lysine and Thiamin diphosphate + [Dihydrolipoyllysine-residue (2-methylpropanoyl)transferase] S-(2-methylpropanoyl)dihydrolipoyllysine. 2-Methyl-1-hydroxypropyl-ThPP + Enzyme N6-(lipoyl)lysine <=> [Dihydrolipoyllysine-residue (2-methylpropanoyl)transferase] S-(2-methylpropanoyl)dihydrolipoyllysine + Thiamin diphosphate (R07600, EC 1.2.4.4). Catalysed by 2-oxoisovalerate dehydrogenase E1 component subunit alpha: pdhA.
  Links Thiamin diphosphate + 4-Methyl-2-oxopentanoate and 3-Methyl-1-hydroxybutyl-ThPP. 4-Methyl-2-oxopentanoate + Thiamin diphosphate <=> 3-Methyl-1-hydroxybutyl-ThPP + CO2 (R07601, EC 1.2.4.4). Catalysed by 2-oxoisovalerate dehydrogenase E1 component subunit alpha: pdhA.
  Links 3-Methyl-1-hydroxybutyl-ThPP + Enzyme N6-(lipoyl)lysine and Thiamin diphosphate + [Dihydrolipoyllysine-residue (2-methylpropanoyl)transferase] S-(3-methylbutanoyl)dihydrolipoyllysine. 3-Methyl-1-hydroxybutyl-ThPP + Enzyme N6-(lipoyl)lysine <=> [Dihydrolipoyllysine-residue (2-methylpropanoyl)transferase] S-(3-methylbutanoyl)dihydrolipoyllysine + Thiamin diphosphate (R07602, EC 1.2.4.4). Catalysed by 2-oxoisovalerate dehydrogenase E1 component subunit alpha: pdhA.
  Links Thiamin diphosphate + (S)-3-Methyl-2-oxopentanoic acid and 2-Methyl-1-hydroxybutyl-ThPP. (S)-3-Methyl-2-oxopentanoic acid + Thiamin diphosphate <=> 2-Methyl-1-hydroxybutyl-ThPP + CO2 (R07603, EC 1.2.4.4). Catalysed by 2-oxoisovalerate dehydrogenase E1 component subunit alpha: pdhA.
  Links 2-Methyl-1-hydroxybutyl-ThPP + Enzyme N6-(lipoyl)lysine and Thiamin diphosphate + [Dihydrolipoyllysine-residue (2-methylpropanoyl)transferase] S-(2-methylbutanoyl)dihydrolipoyllysine. 2-Methyl-1-hydroxybutyl-ThPP + Enzyme N6-(lipoyl)lysine <=> [Dihydrolipoyllysine-residue (2-methylpropanoyl)transferase] S-(2-methylbutanoyl)dihydrolipoyllysine + Thiamin diphosphate (R07604, EC 1.2.4.4). Catalysed by 2-oxoisovalerate dehydrogenase E1 component subunit alpha: pdhA.

Modules complete in this genome:
  Glycine cleavage system (M00621)
  Pyruvate oxidation, pyruvate => acetyl-CoA (M00307)
  Lipoic acid biosynthesis, plants and bacteria, octanoyl-ACP => dihydrolipoyl-E2/H (M00881)
